A KEGG organism pathway
Organism: Harmonia axyridis (harlequin ladybird) (Eukaryotes > Animals > Insects > Coleoptera)
Projected from a reference pathway through KEGG orthologs, so not all of it need apply to this organism.
Only part of this genome's gene assignments is listed here.

## Reaction sequence 1
1) [Protein]-L-serine => (Xyl)1 (Ser)1. UDP-D-xylose + [Protein]-L-serine <=> UDP + G00154 (R05925, EC 2.4.2.26). Catalysed by protein xylosyltransferase: 123673984.
2) (Xyl)1 (Ser)1 => (Gal)1 (Xyl)1 (Ser)1. UDP-D-galactose + G00154 <=> UDP + G00155 (R05926, EC 2.4.1.133). Catalysed by xylosylprotein 4-beta-galactosyltransferase: 123681241.
3) (Gal)1 (Xyl)1 (Ser)1 => (Gal)2 (Xyl)1 (Ser)1. UDP-D-galactose + G00155 <=> UDP + G00156 (R05927, EC 2.4.1.134). Catalysed by galactosylxylosylprotein 3-beta-galactosyltransferase: 123678751.
4) (Gal)2 (Xyl)1 (Ser)1 => (Gal)2 (GlcA)1 (Xyl)1 (Ser)1. UDP-D-glucuronate + G00156 <=> UDP + G00157 (R05928, EC 2.4.1.135). Catalysed by galactosylgalactosylxylosylprotein 3-beta-glucuronosyltransferase 3: 123684514.

## Reaction sequence 2
1) (Gal)2 (GlcA)1 (Xyl)1 (Ser)1 => (Gal)2 (GlcA)1 (GlcNAc)1 (Xyl)1 (Ser)1. UDP-N-acetyl-D-glucosamine + G00157 <=> UDP + G00162 (R05930, EC 2.4.1.223). Catalysed by alpha-1,4-N-acetylglucosaminyltransferase EXTL3: botv (123677975).
2) (Gal)2 (GlcA)1 (GlcNAc)1 (Xyl)1 (Ser)1 => (Gal)2 (GlcA)2 (GlcNAc)1 (Xyl)1 (Ser)1. UDP-D-glucuronate + G00162 <=> UDP + G00163 (R05935, EC 2.4.1.225). Catalysed by glucuronyl/N-acetylglucosaminyl transferase EXT1: ttv (123685656); glucuronyl/N-acetylglucosaminyl transferase EXT2: sotv (123676507).
3) (Gal)2 (GlcA)2 (GlcNAc)1 (Xyl)1 (Ser)1 => (Gal)2 (GlcA)2 (GlcNAc)2 (Xyl)1 (Ser)1. UDP-N-acetyl-D-glucosamine + G00163 <=> UDP + G00164 (R05936, EC 2.4.1.224). Catalysed by alpha-1,4-N-acetylglucosaminyltransferase EXTL3: botv.

## Further reactions
G00164 + UDP-D-glucuronate <=> G00165 + UDP (R10138, EC 2.4.1.225). Catalysed by glucuronyl/N-acetylglucosaminyl transferase EXT1: ttv; glucuronyl/N-acetylglucosaminyl transferase EXT2: sotv.
G00165 + UDP-N-acetyl-D-glucosamine <=> G13062 + UDP (R10139, EC 2.4.1.224). Catalysed by glucuronyl/N-acetylglucosaminyl transferase EXT1: ttv; glucuronyl/N-acetylglucosaminyl transferase EXT2: sotv.

## Other genes on the map
123679750: heparosan-N-sulfate-glucuronate 5-epimerase [K01793; EC 5.1.3.17]
Hs2st (123677930): heparan sulfate 2-O-sulfotransferase HS2ST1 [K02513; EC 2.8.2.-]
Hs6st (123678382): heparan sulfate 6-O-sulfotransferase HS6ST1 [K02514; EC 2.8.2.-]
sfl (123678926): heparan sulfate N-deacetylase/N-sulfotransferase NDST2 [K02577; EC 3.5.1.-, 2.8.2.8]
Hs3st-B (123682248): [heparan sulfate]-glucosamine 3-sulfotransferase 3 [K07809; EC 2.8.2.30]
Hs3st-A (123680254): [heparan sulfate]-glucosamine 3-sulfotransferase 5 [K08104; EC 2.8.2.23]

Name of this pathway: Glycosaminoglycan biosynthesis - heparan sulfate / heparin - Harmonia axyridis (harlequin ladybird)
KEGG pathway haxr00534
Class: Metabolism > Glycan biosynthesis and metabolism

Heparan sulfate (HS) and heparin (Hep) are glycosaminoglycans with repeating disaccharide units that consist of alternating residues of alpha-D-glucosamine (GlcN) and uronic acid, the latter being either beta-D-glucuronic acid (GlcA) or alpha-L-iduronic acid (IdoA). In these sugar residues, sulfation modification may be performed at various positions. Structural studies show that Hep possesses a higher degree of sulfation than HS. The biosynthesis of HS/Hep occurs with the addition of the first GlcNAc residue by EXTL3 glycosyltransferase after completion of tetrasaccharide linkage region attached to serine residue of a core protein. The chain polymeraization is then catalyzed by EXT1 and EXT2 transferases. As the chain polymerizes, HS/Hep undergoes a series of modification reactions including N-deacetylation, N-sulfation, epimerization, and subsequently O-sulfation. As final products of biosynthesis, HS is present in the form of hepran sulfate proteoglycan (HSPG) whereas Hep exists as a sugar chain without a core protein. The proteoglycan families with HS, as well as CS (chondroitin sulfate), DS (dermatan sulfate), and KS (keratan sulfate), are composed of two main types depending on the subcellular locations: cell membrane and extracellular matrix. HS/Hep has been shown to bind to a variety of molecules, such as growth factors, chemokines, morphogens, and extracellular matrix components.

## Modules complete in this genome
Glycosaminoglycan biosynthesis, linkage tetrasaccharide (M00057)
Glycosaminoglycan biosynthesis, heparan sulfate backbone (M00059)
